Organism: Trabulsiella odontotermitis. Proteins placed by automatic annotation (unreviewed entries).

Sub-pathway: D-xylulose 5-phosphate from L-arabinose (bacterial route)
Step 1 of 3: L-arabinose isomerase (EC 5.3.1.4). Genes: araA (GM31_15425, A0A0L0H0I9)
  beta-L-arabinopyranose = L-ribulose [RHEA:14821]
Step 2 of 3: ribulokinase (EC 2.7.1.16). Genes: araB (GM31_15430, A0A0L0GZR4)
  D-ribulose + ATP = D-ribulose 5-phosphate + ADP + H(+) [RHEA:17601]
  L-ribulose + ATP = L-ribulose 5-phosphate + ADP + H(+) [RHEA:22072]
Step 3 of 3: L-ribulose-5-phosphate 4-epimerase (EC 5.1.3.4). Genes: araD (GM31_15420, A0A0L0GKG7)
  L-ribulose 5-phosphate = D-xylulose 5-phosphate [RHEA:22368]

Pathway: L-arabinose degradation via L-ribulose (carbohydrate degradation) in Trabulsiella odontotermitis.
